Organism: Mycobacterium simulans. Proteins placed by automatic annotation (unreviewed entries).

Member: purine-nucleoside phosphorylase (EC 2.4.2.1). Genes: punA (MSIMFB_01207, A0A7Z7IHT2)
  a purine 2'-deoxy-D-ribonucleoside + phosphate = a purine nucleobase + 2-deoxy-alpha-D-ribose 1-phosphate [RHEA:36431]

Pathway: purine nucleoside salvage (purine metabolism) in Mycobacterium simulans.
